# Vancomycin resistance - Yersinia similis
KEGG pathway ysi01502
Organism: Yersinia similis (Prokaryotes > Bacteria > Enterobacteria > Yersinia)
The steps and any description are KEGG's general ones. This genome's genes are matched to them by orthology.
Class: Human Diseases > Drug resistance: antimicrobial

Vancomycin (VCM) is a glycopeptide antibiotic agent that inhibits the synthesis of peptidolgycan in the production of bacterial cell walls. It is active in most Gram-positive bacteria and acts by binding to the D-Ala-D-Ala C-terminus of pentapeptide, thus blocking the addition of subunits to the peptidoglycan backbone. The resistance to VCM was first described among enterococci in the late 1980s in Europe. Subsequently, vancomycin-resistant enteococci (VRE) have been observed in many countries. The genes encoding resistance are carried on plasmids that can tranfer themselves from cell to cell and on tranponsons that can jump from plamids to the chromosome. Up to now, at least six resistance operon types are characterized, namely VanA, VanB, VanC, VanD, VanE and VanG. The VanA and VanB operons are detected on plasmids or in the chromosome, whereas the rest are found in the chromosome. In addition, Streptomyces, which is non-pathogenic, non-glycopeptide-producing actinomycete, also shows high-level resistance to VCM. In Streptomyces, novel genes (vanK and vanJ) are characterized with no counterparts found in the resistance clusters of pathogenic bacteria. The expression of vancomycin resistance pathway is induced by the VanS-VanR two component system, and D-Ala-D-Lac or D-Ala-D-Ser dipsipeptides are formed in place of D-Ala-D-Ala dipeptide. Thus, VCM cannot bind to pentadepsipeptide[D-Lac] or pentadepsipeptide[D-Ser]. The D-Ala-D-Lac variation shows high levels of resistance to VCM, especially in VanA type, wheras the D-Ala-D-Ser variation shows low levels of resistance. The modified pepidoglycan can interact with cross-linking enzymes (PBPs), thus cell wall is successfully formed.

Genes
- ddl (BF17_11740): D-alanine--D-alanine ligase [K01921; EC 6.3.2.4]
- alr (BF17_09985): alanine racemase [K01775; EC 5.1.1.1]
- murF (BF17_11710): UDP-N-acetylmuramoyl-tripeptide--D-alanyl-D-alanine ligase [K01929; EC 6.3.2.10]
- mraY (BF17_11715): phospho-N-acetylmuramoyl-pentapeptide-transferase [K01000; EC 2.7.8.13]
- murG (BF17_11730): UDP-diphospho-muramoylpentapeptide beta-N-acetylglucosaminyltransferase [K02563; EC 2.4.1.227]
